Organism: Endozoicomonas elysicola. Proteins placed by automatic annotation (unreviewed entries).

Sub-pathway: ppGpp from GDP
Step 1 of 1: guanosine-3',5'-bis(diphosphate) 3'-diphosphatase (EC 3.1.7.2). Genes: GV64_02355 (A0A081K6G1)
  guanosine 3',5'-bis(diphosphate) + H2O = GDP + diphosphate + H(+) [RHEA:14253]

Pathway: ppGpp biosynthesis (purine metabolism) in Endozoicomonas elysicola.
